Organism: Dolichospermum flos-aquae CCAP 1403 13F, genome GCF_012516395.1 (Cyanobacteriota); 7 of 9 orthologous groups of one pathway present.

- UbiC, Chorismate lyase (COG3161; EC 4.1.3.40): HGD76_RS15595 (WP_015081413.1, 204 aa)
  chorismate = 4-hydroxybenzoate + pyruvate
- UbiA, 4-hydroxybenzoate polyprenyltransferase (COG0382; EC 2.5.1.39): HGD76_RS13475 (WP_168696091.1, 344 aa), HGD76_RS15820 (WP_168696344.1, 313 aa), HGD76_RS18375 (WP_168696617.1, 293 aa)
  an all-trans-polyprenyl diphosphate + 4-hydroxybenzoate = a 4-hydroxy-3-(all-trans-polyprenyl)benzoate + diphosphate
- UbiD, 3-polyprenyl-4-hydroxybenzoate decarboxylase catalytic subunit (COG0043; EC 4.1.1.98): HGD76_RS23170 (WP_148764878.1, 502 aa)
  a 4-hydroxy-3-(all-trans-polyprenyl)benzoate + H(+) = a 2-(all-trans-polyprenyl)phenol + CO2
- UbiX, 3-polyprenyl-4-hydroxybenzoate decarboxylase partner subunit (COG0163; EC 2.5.1.129): HGD76_RS23090 (WP_168633931.1, 206 aa)
  dimethylallyl phosphate + FMNH2 = prenylated FMNH2 + phosphate
- UbiH, 2-polyprenyl-6-methoxyphenol hydroxylase (COG0654; EC 1.14.13.240): HGD76_RS06140 (WP_015079121.1, 420 aa)
  a 2-(all-trans-polyprenyl)phenol + NADPH + O2 + H(+) = a 3-(all-trans-polyprenyl)benzene-1,2-diol + NADP(+) + H2O
- AarF, Probable protein kinase of UbiI (COG0661): HGD76_RS06145 (WP_015079122.1, 565 aa), HGD76_RS06760 (WP_168697388.1, 561 aa), HGD76_RS11555 (WP_168695863.1, 557 aa), HGD76_RS13100 (WP_168696048.1, 659 aa)
- UbiG, 2-polyprenyl-6-hydroxyphenol methylase (COG2227; EC 2.1.1.222): HGD76_RS00450 (WP_053540370.1, 250 aa), HGD76_RS01035 (WP_168694712.1, 270 aa), HGD76_RS01980 (WP_168694809.1, 340 aa), HGD76_RS02740 (WP_168694886.1, 230 aa), HGD76_RS11025 (WP_168695806.1, 336 aa), HGD76_RS14030 (WP_168696157.1, 209 aa), HGD76_RS21945 (WP_168697034.1, 395 aa), HGD76_RS24555 (WP_168697581.1, 232 aa)
  a 3-(all-trans-polyprenyl)benzene-1,2-diol + S-adenosyl-L-methionine = a 2-methoxy-6-(all-trans-polyprenyl)phenol + S-adenosyl-L-homocysteine + H(+)
Not found in this genome: COQ7 (COG2941), COQ4 (COG5031)

Pathway or system: Ubiquinone biosynthesis.
